Cornified envelope formation - Chryseobacterium sp. StRB126
KEGG pathway chz04382
Organism: Chryseobacterium sp. StRB126 (Prokaryotes > Bacteria > Bacteroidota > Chryseobacterium)
Genes are placed on KEGG's reference pathway by orthology. The organism may not use every step.
Class: Organismal Systems > Development and regeneration

Genes:
CHSO_2275: glucosylceramidase [K01201; EC 3.2.1.45]
srfJ (CHSO_2278): glucosylceramidase [K01201; EC 3.2.1.45]
CHSO_3515: bleomycin hydrolase [K01372; EC 3.4.22.40]
hutH (CHSO_0816): histidine ammonia-lyase [K01745; EC 4.3.1.3]
hutH2 (CHSO_4669): histidine ammonia-lyase [K01745; EC 4.3.1.3]
